One subsystem of KBase model GCF_000316665.1, a genome-scale metabolic model of Rivularia sp. PCC 7116: 9 reactions and 6 genes.
The model file names no subsystems; reactions are grouped by the subsystem or pathway that their identifiers have in BiGG, VMH, KEGG or MetaCyc, so a group may be only a fragment of its pathway.

1. D-ribulose 5-phosphate formate-lyase (L-3,4-dihydroxybutan-2-one 4-phosphate-forming), EC 4.1.99.12
   D-Ribulose5-phosphate -> Formate + H+ + 3-4-dihydroxy-2-butanone4-phosphate  (cytosol)
   Genes: RIV7116_RS07575

2. 5-amino-6-(D-ribitylamino)uracil butanedionetransferase, EC 2.5.1.78
   4--1-D-Ribitylamino-5-aminouracil + 3-4-dihydroxy-2-butanone4-phosphate <-> 2 H2O + Phosphate + H+ + 6-7-Dimethyl-8--1-D-ribityllumazine  (cytosol)
   Genes: RIV7116_RS21335

3. 6,7-Dimethyl-8-(1-D-ribityl)lumazine:6,7-dimethyl-8-(1-D-ribityl)lumazine 2,3-butanediyltransferase, EC 2.5.1.9
   H+ + 2 6-7-Dimethyl-8--1-D-ribityllumazine -> Riboflavin + 4--1-D-Ribitylamino-5-aminouracil  (cytosol)
   Genes: RIV7116_RS05590

4. ATP:riboflavin 5'-phosphotransferase, EC 2.7.1.26
   ATP + Riboflavin <-> ADP + FMN + H+  (cytosol)
   Genes: RIV7116_RS02470

5. ATP:FMN adenylyltransferase, EC 2.7.7.2
   ATP + FMN -> PPi + FAD  (cytosol)
   Genes: RIV7116_RS02470

6. GTP 7,8-8,9-dihydrolase (diphosphate-forming), EC 3.5.4.25
   3 H2O + GTP -> PPi + Formate + 3 H+ + 2,5-Diamino-6-(5'-phosphoribosylamino)-4-pyrimidineone  (cytosol)
   Genes: RIV7116_RS07575

7. 2,5-Diamino-6-hydroxy-4-(5-phosphoribosylamino)-pyrimidine 2-aminohydrolase, EC 3.5.4.26
   H2O + H+ + 2,5-Diamino-6-(5'-phosphoribosylamino)-4-pyrimidineone -> NH3 + 5-Amino-6--5-phosphoribosylaminouracil  (cytosol)
   Genes: RIV7116_RS15075 and RIV7116_RS07640

8. 5-amino-6-(5-phosphoribitylamino)uracil:NADP+ 1'-oxidoreductase, EC 1.1.1.193
   NADP + 5-Amino-6--5-phosphoribitylaminouracil <-> NADPH + H+ + 5-Amino-6--5-phosphoribosylaminouracil  (cytosol)
   Genes: RIV7116_RS15075 and RIV7116_RS07640

9. pyrimidine phosphatase, EC 3.1.3.-, 3.1.3.104
   H2O + 5-Amino-6--5-phosphoribitylaminouracil -> Phosphate + 4--1-D-Ribitylamino-5-aminouracil  (cytosol)

Genes: RIV7116_RS07575, RIV7116_RS02470, RIV7116_RS21335, RIV7116_RS05590, RIV7116_RS15075, RIV7116_RS07640

Subsystem: Riboflavin metabolism